1931275.8 (emmamglass/ProbioticsAndWomensHealth): Porphyrin and chlorophyll metabolism
Organism: Neisseria dumasiana
27 reactions and 32 genes.
The model file names no subsystems; reactions are grouped by the subsystem or pathway that their identifiers have in BiGG, VMH, KEGG or MetaCyc, so a group may be only a fragment of its pathway.
Identifiers like thv:ADU37_CDS17790 are KEGG genes, often of other species, which seem to stand in for this genome's matching genes.

- (R)-1-Aminopropan-2-yl phosphate + Adenosylcobyric acid + ATP <-> Adenosyl cobinamide phosphate + ADP + Phosphate + H+ in the cytosol. Adenosylcobinamide-Phosphate Synthase (EC 6.3.1.10), encoded by thv:ADU37_CDS17790.
- 1-Aminopropan-2-ol + ATP + Adenosylcobyric acid <-> Adenosyl cobinamide + ADP + Phosphate + H+ in the cytosol. adenosylcobyric acid:(R)-1-aminopropan-2-ol ligase (ADP-forming) (EC 6.3.1.10), encoded by thv:ADU37_CDS17790.
- Cobinamide + ATP <-> Triphosphate + Adenosyl cobinamide in the cytosol. ATP:cobinamide Cobeta-adenosyltransferase (EC 2.5.1.17), encoded by hau:Haur_1060 or mgm:Mmc1_0537 or tto:Thethe_02117.
- Cob(I)yrinate diamide + ATP <-> Adenosyl cobyrinate diamide + Triphosphate in the cytosol. ATP:cob(I)yrinic acid-a,c-diamide Cobeta-adenosyltransferase (EC 2.5.1.17), encoded by hau:Haur_1060 or mgm:Mmc1_0537 or tto:Thethe_02117.
- Cbl + ATP <-> Calomide + Triphosphate in the cytosol. Atp:Cob(I)Alamin Co-Beta-Adenosyltransferase (EC 2.5.1.17), encoded by hau:Haur_1060 or mgm:Mmc1_0537 or tto:Thethe_02117.
- Hydrogenobyrinate diamide + H2O + ATP + Co2+ <-> Cob(II)yrinate diamide + ADP + Phosphate + 5 H+ in the cytosol. Hydrogenobyrinic-Acid-A,C-Diamide:Cobalt Cobalt-Ligase (Adp-Forming) (EC 6.6.1.2), encoded by xba:C7S18_23995.
- Cobalt-precorrin 5B + S-Adenosyl-L-methionine <-> Cobalt-precorrin 6 + S-Adenosyl-homocysteine + H+ in the cytosol. S-Adenosyl-L-Methionine:Cobalt-Precorrin-5B (C1)-Methyltransferase (EC 2.1.1.195), encoded by pth:PTH_0951 or fpr:FP2_02770.
- UroporphyrinogenIII + 2 S-Adenosyl-L-methionine <-> Precorrin 2 + 2 S-Adenosyl-homocysteine + H+ in the cytosol. Uroporphyrinogen Methyltransferase (EC 2.1.1.107), encoded by nzo:SAMEA4504057_1447 or nzo:SAMEA4504057_1668.
- Precorrin 4 + S-Adenosyl-L-methionine <-> Precorrin 5 + S-Adenosyl-homocysteine + H+ in the cytosol. S-adenosyl-L-methionine:precorrin-4 C11 methyltransferase (EC 2.1.1.133), encoded by sthr:BXT84_08900.
- Cobalt-precorrin 4 + S-Adenosyl-L-methionine <-> Cobalt-precorrin 5 + S-Adenosyl-homocysteine in the cytosol. Precorrin-4 C11-Methyltransferase (EC 2.1.1.133), encoded by sthr:BXT84_08900.
- NAD + Precorrin 2 <-> NADH + 2 H+ + Sirohydrochlorin in the cytosol. S-Adenosyl-L-methionine:uroporphyrin-III C-methyltransferase (EC 1.3.1.76), encoded by nzo:SAMEA4504057_1668.
- Co2+ + Sirohydrochlorin <-> Cobalt-precorrin 2 + 2 H+ in the cytosol. Anaerobic Cobalt Chelatase (EC 4.99.1.3), encoded by kal:KALB_1452.
- Sirohydrochlorin + Fe2+ <-> Siroheme + 2 H+ in the cytosol. Sirohydrochlorin Ferrochelatase (EC 4.99.1.4), encoded by nzo:SAMEA4504057_1668.
- Dimethylbenzimidazole + Nicotinate ribonucleotide <-> H+ + Niacin + alpha-Ribazole 5'-phosphate in the cytosol. CobT (EC 2.4.2.21), encoded by bpsa:BBU_1201 or bpl:BURPS1106A_1037.
- alpha-Ribazole 5'-phosphate + H2O -> alpha-Ribazole + Phosphate in the cytosol. alpha-ribazole 5-phosphate phosphatase (EC 3.1.3.73), encoded by kre:GWK63_00375.
- 4 Fe2+ + O2 + 4 H+ <-> 4 fe3 + 2 H2O in the cytosol. Ferroxidase, Iron Ii:Oxygen Oxidoreductase (EC 1.16.3.1), encoded by shum:STHU_50010 or saci:Sinac_7157 or nzo:SAMEA4504057_1088 or nzo:SAMEA4504057_1089.
- Mg + Protoporphyrin + H2O + ATP <-> Mg-protoporphyrin IX + ADP + Phosphate + 3 H+ in the cytosol. Magnesium-protoporphyrin IX chelatase (EC 6.6.1.1), encoded by ntp:CRH09_26210 or mka:MK0192.
- UroporphyrinogenI + 4 H+ -> CoproporphyrinogenI + 4 CO2 in the cytosol. RXN-10642 (EC 4.1.1.37), encoded by nzo:SAMEA4504057_1445.
- Protochlorophyllide + H2O + ATP + H+ <-> Chlorophyllide + ADP + Phosphate in the cytosol. Atp-Dependent Ferredoxin:Protochlorophyllide-A 7,8-Oxidoreductase (EC 1.18.-.-, 1.3.7.7), encoded by proc:Ptc2401_02080.
- L-Glutamate1-semialdehyde <-> 5-Aminolevulinate in the cytosol. (S)-4-Amino-5-oxopentanoate 4,5-aminomutase (EC 5.4.3.8), encoded by nwe:SAMEA3174300_1789 or snr:SNOUR_37845 or nfa:NFA_14400.
- 2 5-Aminolevulinate -> 2 H2O + H+ + Porphobilinogen in the cytosol. 5-Aminolevulinate hydro-lyase(adding 5-aminolevulinate and (EC 4.2.1.24), encoded by nzo:SAMEA4504057_1894.
- 4 Porphobilinogen + H2O -> Hydroxymethylbilane + 4 NH3 in the cytosol. (4-[2-carboxyethyl]-3-[carboxymethyl]pyrrol-2-yl)methyltransferase (hydrolysing) (EC 2.5.1.61, 4.3.1.8), encoded by nzo:SAMEA4504057_1533.
- Hydroxymethylbilane <-> H2O + UroporphyrinogenIII in the cytosol. Hydroxymethylbilane hydro-lyase(cyclizing) (EC 4.2.1.75), encoded by nzo:SAMEA4504057_1448.
- 4 H+ + UroporphyrinogenIII -> 4 CO2 + CoproporphyrinogenIII in the cytosol. Uroporphyrinogen Iii Decarboxylase (EC 4.1.1.37), encoded by nzo:SAMEA4504057_1445.
- 2 S-Adenosyl-L-methionine + CoproporphyrinogenIII <-> 2 CO2 + 2 L-Methionine + ProtoporphyrinogenIX + 2 5'-Deoxyadenosine in the cytosol. Coproporphyrinogen-Iii:S-Adenosyl-L-Methionine Oxidoreductase(Decarboxylating) (EC 1.3.98.3, 1.3.99.22), encoded by nzo:SAMEA4504057_2218 or sth:STH483.
- O2 + 2 H+ + CoproporphyrinogenIII -> 2 H2O + 2 CO2 + ProtoporphyrinogenIX in the cytosol. Coproporphyrinogen Iii Oxidase (EC 1.3.3.3), encoded by nzo:SAMEA4504057_1720.
- Protoporphyrin + Fe2+ <-> Heme + 2 H+ in the cytosol. FCLT (EC 4.99.1.1), encoded by nzo:SAMEA4504057_2155.